Organism: Oryza sativa ssp. indica
Source: MapMan bin assignment (PLAZA 5.0)

Genes assigned to this bin (1):
- OsR498G0714853000.01

MapMan bin: Chromatin organisation > post-translational histone modification > histone acetylation > NuA4 histone acetyltransferase complex > assembly platform > assembly platform component TRA1
Identifier: 12.3.1.1.2.2
Parent bin: Chromatin organisation > post-translational histone modification > histone acetylation > NuA4 histone acetyltransferase complex > assembly platform
